AGORA2 Paeniclostridium sordellii R26833: Pyruvate metabolism
Organism: Paeniclostridium sordellii R26833
18 reactions and 20 genes.
Reactions are grouped by the subsystem they have in other AGORA2 strains.

- Aminoacetaldehyde + H2O + NAD+ <=> Glycine + 2 H+ + NADH in the cytoplasm. aldehyde dehydrogenase (aminoacetaldehyde, nad[c]) (EC 1.2.1.3), encoded by Paeniclostridium_sordellii_R26833__.RAST.CDS.1517.
- Acetaldehyde + CoA + NAD+ <=> Acetyl-CoA + H+ + NADH in the cytoplasm. acetaldehyde dehydrogenase (acetylating) (EC 1.2.1.10), encoded by Paeniclostridium_sordellii_R26833__.RAST.CDS.3141.
- Acetyl-CoA + Carboxybiotin-carboxyl-carrier protein => Holocarboxylase (biotin covalent bound to Lys residue of apoC) + Malonyl-CoA in the cytoplasm. Acetyl-CoA:carbon-dioxide ligase (ADP-forming) (EC 6.4.1.2), encoded by (Paeniclostridium_sordellii_R26833__.RAST.CDS.2659 or Paeniclostridium_sordellii_R26833__.RAST.CDS.533) and (Paeniclostridium_sordellii_R26833__.RAST.CDS.2659 or Paeniclostridium_sordellii_R26833__.RAST.CDS.532).
- Acetyl-CoA + CO2 + Reduced ferredoxin <=> CoA + Oxidized ferredoxin + H+ + Pyruvate in the cytoplasm. Pyruvate-flavodoxin oxidoreductase (EC 1.2.7.-) (EC 1.2.7.1), encoded by Paeniclostridium_sordellii_R26833__.RAST.CDS.1217 or Paeniclostridium_sordellii_R26833__.RAST.CDS.2392.
- D-lactate + NAD+ <=> H+ + NADH + Pyruvate in the cytoplasm. D-Lactate Dehydrogenase (EC 1.1.1.28), encoded by Paeniclostridium_sordellii_R26833__.RAST.CDS.3128.
- CoA + Pyruvate => Acetyl-CoA + Formate in the cytoplasm. pyruvate formate lyase (EC 2.3.1.54), encoded by Paeniclostridium_sordellii_R26833__.RAST.CDS.3043 or Paeniclostridium_sordellii_R26833__.RAST.CDS.997 or Paeniclostridium_sordellii_R26833__.RAST.CDS.998 or Paeniclostridium_sordellii_R26833__.RAST.CDS.3044.
- Acetyl-CoA + phosphate <=> Acetyl phosphate + CoA in the cytoplasm. phosphotransacetylase (EC 2.3.1.8), no gene assigned.
- Acetate + ATP <=> Acetyl phosphate + ADP in the cytoplasm. acetate kinase (EC 2.7.2.1), encoded by Paeniclostridium_sordellii_R26833__.RAST.CDS.2307.
- D-Glyceraldehyde + H+ + NADH <=> Glycerol + NAD+ in the cytoplasm. alcohol dehydrogenase (glycerol) (EC 1.1.1.1), encoded by Paeniclostridium_sordellii_R26833__.RAST.CDS.815 or Paeniclostridium_sordellii_R26833__.RAST.CDS.3141.
- butanol + NAD+ <=> Butanal + H+ + NADH in the cytoplasm. alcohol dehydrogenase (butanol) (EC 1.1.1.-), encoded by Paeniclostridium_sordellii_R26833__.RAST.CDS.241 and unknown gene.
- 2 Ferricytochrome c + D-lactate => 2 Ferrocytochrome C + 2 H+ + Pyruvate in the cytoplasm. D-Lactate dehydrogenase irreversible (EC 1.1.2.4, 1.1.2.5), encoded by Paeniclostridium_sordellii_R26833__.RAST.CDS.3128.
- D-lactate + Ubiquinone-8 => Pyruvate + Ubiquinol-8 in the cytoplasm. D-lactate dehydrogenase (EC 1.1.2.4), encoded by Paeniclostridium_sordellii_R26833__.RAST.CDS.3128.
- 2 Ferricytochrome c + L-lactate => 2 Ferrocytochrome C + 2 H+ + Pyruvate in the cytoplasm. L-Lactate dehydrogenase, irreversible, encoded by Paeniclostridium_sordellii_R26833__.RAST.CDS.654 or Paeniclostridium_sordellii_R26833__.RAST.CDS.2810.
- L-lactate + Ubiquinone-8 => Pyruvate + Ubiquinol-8 in the cytoplasm. L-Lactate dehydrogenase (ubiquinone) (EC 1.1.2.3), encoded by Paeniclostridium_sordellii_R26833__.RAST.CDS.2810 or Paeniclostridium_sordellii_R26833__.RAST.CDS.654.
- L-lactate + Menaquinone 8 => Menaquinol 8 + Pyruvate in the cytoplasm. L-Lactate dehydrogenase (menaquinone) (EC 1.1.2.3), encoded by Paeniclostridium_sordellii_R26833__.RAST.CDS.2810 or Paeniclostridium_sordellii_R26833__.RAST.CDS.654.
- L-malate + NADP+ => CO2 + NADPH + Pyruvate in the cytoplasm. Malic Enzyme (NADP) (EC 1.1.1.40), encoded by Paeniclostridium_sordellii_R26833__.RAST.CDS.93.
- Dihydroxyacetone phosphate => methylglyoxal + phosphate in the cytoplasm. Methylglyoxal Synthase (EC 4.2.3.3), encoded by Paeniclostridium_sordellii_R26833__.RAST.CDS.1244.
- Reduced glutathione + methylglyoxal => (R)-S-lactoylglutathionate(1-) in the cytoplasm. Lactoylglutathione Lyase (EC 4.4.1.5), encoded by Paeniclostridium_sordellii_R26833__.RAST.CDS.1891.